Glycerophospholipid metabolism in Dorea longicatena ERR2230069 (part 2 of 2)
Subsystem of AGORA2 Dorea longicatena ERR2230069, a genome-scale metabolic model of Dorea longicatena ERR2230069, version 2.01. It holds 162 reactions and 21 genes.

83. anteisoheptadecanoyl-CDPdiacylglycerol-serine O-phosphatidyltransferase (PSSAAI17), EC 2.7.8.8
   CDP-1,2-dianteisoheptadecanoylglycerol (14-methyl-hexadecanoyl, anteiso-C17) + L-serine → CMP + H+ + Phosphatidylserine (14-methyl-hexadecanoyl, anteiso-C17)  (cytosol)
   MetaNetX MNXR28684

84. anteisoheptadecanoyl-phosphatidylserine decarboxylase (PSDAI17), EC 4.1.1.65
   H+ + Phosphatidylserine (14-methyl-hexadecanoyl, anteiso-C17) → CO2 + Phosphatidylethanolamine (14-methyl-hexadecanoyl, anteiso-C17)  (cytosol)
   MetaNetX MNXR28690

85. isotetradecanoyl-glycerol-3-phosphate O-acyltransferase (G3PATI14), EC 2.3.1.15
   Glycerol 3-phosphate + H+ + fa1coa,Iso-C14:0 CoA Isotetradecanoyl-CoA → 1-isotetradecanoyl-sn-glycerol 3-phosphate (12-methyl-tridecanoyl, iso-C14) + CoA  (cytosol)
   Genes: ERR2230069.contigs.RAST.CDS.1837 and ERR2230069.contigs.RAST.CDS.157
   MetaNetX MNXR28664

86. isotetradecanoyl-1-acylglycerol-3-phosphate O-acyltransferase (ACOAAGPATI14), EC 2.3.1.51
   1-isotetradecanoyl-sn-glycerol 3-phosphate (12-methyl-tridecanoyl, iso-C14) + fa1coa,Iso-C14:0 CoA Isotetradecanoyl-CoA → CoA + H+ + 1,2-diisotetradecanoyl-sn-glycerol 3-phosphate (12-methyl-tridecanoyl, iso-C14)  (cytosol)
   Genes: ERR2230069.contigs.RAST.CDS.1322 or ERR2230069.contigs.RAST.CDS.2955
   MetaNetX MNXR28673

87. isotetradecanoyl-phosphatidate cytidylyltransferase (DASYNI14), EC 2.7.7.41
   CTP + H+ + 1,2-diisotetradecanoyl-sn-glycerol 3-phosphate (12-methyl-tridecanoyl, iso-C14) → CDP-1,2-diisotetradecanoylglycerol (12-methyl-tridecanoyl, iso-C14) + Diphosphate  (cytosol)
   Genes: ERR2230069.contigs.RAST.CDS.2838
   MetaNetX MNXR80503

88. isotetradecanoyl-CDPdiacylglycerolsn-glycerol-3-phosphate 3-phosphatidyltransferase (PGSAI14), EC 2.7.8.5
   CDP-1,2-diisotetradecanoylglycerol (12-methyl-tridecanoyl, iso-C14) + Glycerol 3-phosphate → CMP + H+ + Phosphatidylglycerophosphate (12-methyltridecanoyl, iso-C14)  (cytosol)
   Genes: ERR2230069.contigs.RAST.CDS.1359 or ERR2230069.contigs.RAST.CDS.1862
   MetaNetX MNXR28718

89. isotetradecanoyl-Phosphatidylglycerophosphate phosphohydrolase (PGPPI14), EC 3.1.3.27
   H2O + Phosphatidylglycerophosphate (12-methyltridecanoyl, iso-C14) → Phosphatidylglycerol (12-methyltridecanoyl, iso-C14) + phosphate  (cytosol)
   Genes: ERR2230069.contigs.RAST.CDS.613
   MetaNetX MNXR28724

90. isopentadecanoyl-glycerol-3-phosphate O-acyltransferase (G3PATI15), EC 2.3.1.15
   Glycerol 3-phosphate + H+ + fa3coa,Iso-C15:0 CoA Isopentadecanoyl-CoA → 1-isopentadecanoyl-sn-glycerol 3-phosphate (13-methyl-tetradecanoyl, iso-C15) + CoA  (cytosol)
   Genes: ERR2230069.contigs.RAST.CDS.157 and ERR2230069.contigs.RAST.CDS.1837
   MetaNetX MNXR28665

91. isopentadecanoyl-1-acylglycerol-3-phosphate O-acyltransferase (ACOAAGPATI15), EC 2.3.1.51
   1-isopentadecanoyl-sn-glycerol 3-phosphate (13-methyl-tetradecanoyl, iso-C15) + fa3coa,Iso-C15:0 CoA Isopentadecanoyl-CoA → CoA + H+ + 1,2-diisopentadecanoyl-sn-glycerol 3-phosphate (13-methyl-tetradecanoyl, iso-C15)  (cytosol)
   Genes: ERR2230069.contigs.RAST.CDS.2955 or ERR2230069.contigs.RAST.CDS.1322
   MetaNetX MNXR28674

92. isopentadecanoyl-phosphatidate cytidylyltransferase (DASYNI15), EC 2.7.7.41
   CTP + H+ + 1,2-diisopentadecanoyl-sn-glycerol 3-phosphate (13-methyl-tetradecanoyl, iso-C15) → CDP-1,2-diisopentadecanoylglycerol (13-methyl-tetradecanoyl, iso-C15) + Diphosphate  (cytosol)
   Genes: ERR2230069.contigs.RAST.CDS.2838
   MetaNetX MNXR80504

93. isopentadecanoyl-CDPdiacylglycerolsn-glycerol-3-phosphate 3-phosphatidyltransferase (PGSAI15), EC 2.7.8.5
   CDP-1,2-diisopentadecanoylglycerol (13-methyl-tetradecanoyl, iso-C15) + Glycerol 3-phosphate → CMP + H+ + Phosphatidylglycerophosphate (13-methyltetradecanoyl, iso-C15)  (cytosol)
   Genes: ERR2230069.contigs.RAST.CDS.1359 or ERR2230069.contigs.RAST.CDS.1862
   MetaNetX MNXR28719

94. isopentadecanoyl-Phosphatidylglycerophosphate phosphohydrolase (PGPPI15), EC 3.1.3.27
   H2O + Phosphatidylglycerophosphate (13-methyltetradecanoyl, iso-C15) → Phosphatidylglycerol (13-methyltetradecanoyl, iso-C15) + phosphate  (cytosol)
   Genes: ERR2230069.contigs.RAST.CDS.613
   MetaNetX MNXR28725

95. isohexadecanoyl-glycerol-3-phosphate O-acyltransferase (G3PATI16), EC 2.3.1.15
   Glycerol 3-phosphate + H+ + fa6coa,Iso-C16:0 CoA Isohexadecanoyl-CoA → 1-isohexadecanoyl-sn-glycerol 3-phosphate (14-methyl-pentadecanoyl, iso-C16) + CoA  (cytosol)
   Genes: ERR2230069.contigs.RAST.CDS.157 and ERR2230069.contigs.RAST.CDS.1837
   MetaNetX MNXR28667

96. isohexadecanoyl-1-acylglycerol-3-phosphate O-acyltransferase (ACOAAGPATI16), EC 2.3.1.51
   1-isohexadecanoyl-sn-glycerol 3-phosphate (14-methyl-pentadecanoyl, iso-C16) + fa6coa,Iso-C16:0 CoA Isohexadecanoyl-CoA → CoA + H+ + 1,2-diisohexadecanoyl-sn-glycerol 3-phosphate (14-methyl-pentadecanoyl, iso-C16)  (cytosol)
   Genes: ERR2230069.contigs.RAST.CDS.1322 or ERR2230069.contigs.RAST.CDS.2955
   MetaNetX MNXR28676

97. isohexadecanoyl-phosphatidate cytidylyltransferase (DASYNI16), EC 2.7.7.41
   CTP + H+ + 1,2-diisohexadecanoyl-sn-glycerol 3-phosphate (14-methyl-pentadecanoyl, iso-C16) → CDP-1,2-diisohexadecanoylglycerol (14-methyl-pentadecanoyl, iso-C16) + Diphosphate  (cytosol)
   Genes: ERR2230069.contigs.RAST.CDS.2838
   MetaNetX MNXR80506

98. isohexadecanoyl-CDPdiacylglycerolsn-glycerol-3-phosphate 3-phosphatidyltransferase (PGSAI16), EC 2.7.8.5
   CDP-1,2-diisohexadecanoylglycerol (14-methyl-pentadecanoyl, iso-C16) + Glycerol 3-phosphate → CMP + H+ + Phosphatidylglycerophosphate (14-methylpentadecanoyl, iso-C16)  (cytosol)
   Genes: ERR2230069.contigs.RAST.CDS.1359 or ERR2230069.contigs.RAST.CDS.1862
   MetaNetX MNXR28721

99. isohexadecanoyl-Phosphatidylglycerophosphate phosphohydrolase (PGPPI16), EC 3.1.3.27
   H2O + Phosphatidylglycerophosphate (14-methylpentadecanoyl, iso-C16) → Phosphatidylglycerol (14-methylpentadecanoyl, iso-C16) + phosphate  (cytosol)
   Genes: ERR2230069.contigs.RAST.CDS.613
   MetaNetX MNXR28727

100. isoheptadecanoyl-glycerol-3-phosphate O-acyltransferase (G3PATI17), EC 2.3.1.15
   Glycerol 3-phosphate + fa11coa, Iso-C17:0 CoA Isoheptadecanoyl-CoA → 1-isoheptadecanoyl-sn-glycerol 3-phosphate (15-methyl-hexadecanoyl, iso-C17) + CoA  (cytosol)
   Genes: ERR2230069.contigs.RAST.CDS.1837 and ERR2230069.contigs.RAST.CDS.157
   MetaNetX MNXR28662

101. isoheptadecanoyl-1-acylglycerol-3-phosphate O-acyltransferase (ACOAAGPATI17), EC 2.3.1.51
   1-isoheptadecanoyl-sn-glycerol 3-phosphate (15-methyl-hexadecanoyl, iso-C17) + fa11coa, Iso-C17:0 CoA Isoheptadecanoyl-CoA → CoA + 1,2-diisoheptadecanoyl-sn-glycerol 3-phosphate (15-methyl-hexadecanoyl, iso-C17)  (cytosol)
   Genes: ERR2230069.contigs.RAST.CDS.1322 or ERR2230069.contigs.RAST.CDS.2955
   MetaNetX MNXR28672

102. isoheptadecanoyl-phosphatidate cytidylyltransferase (DASYNI17), EC 2.7.7.41
   CTP + H+ + 1,2-diisoheptadecanoyl-sn-glycerol 3-phosphate (15-methyl-hexadecanoyl, iso-C17) → CDP-1,2-diisoheptadecanoylglycerol (15-methyl-hexadecanoyl, iso-C17) + Diphosphate  (cytosol)
   Genes: ERR2230069.contigs.RAST.CDS.2838
   MetaNetX MNXR80501

103. isoheptadecanoyl-CDPdiacylglycerolsn-glycerol-3-phosphate 3-phosphatidyltransferase (PGSAI17), EC 2.7.8.5
   CDP-1,2-diisoheptadecanoylglycerol (15-methyl-hexadecanoyl, iso-C17) + Glycerol 3-phosphate → CMP + H+ + Phosphatidylglycerophosphate (15-methyl-hexadecanoyl, iso-C17)  (cytosol)
   Genes: ERR2230069.contigs.RAST.CDS.1359 or ERR2230069.contigs.RAST.CDS.1862
   MetaNetX MNXR28716

104. isoheptadecanoyl-Phosphatidylglycerophosphate phosphohydrolase (PGPPI17), EC 3.1.3.27
   H2O + Phosphatidylglycerophosphate (15-methyl-hexadecanoyl, iso-C17) → Phosphatidylglycerol (15-methyl-hexadecanoyl, iso-C17) + phosphate  (cytosol)
   Genes: ERR2230069.contigs.RAST.CDS.613
   MetaNetX MNXR28722

105. isoheptadecanoyl-CDPdiacylglycerol-serine O-phosphatidyltransferase (PSSAI17), EC 2.7.8.8
   CDP-1,2-diisoheptadecanoylglycerol (15-methyl-hexadecanoyl, iso-C17) + L-serine → CMP + H+ + Phosphatidylserine (15-methyl-hexadecanoyl, iso-C17)  (cytosol)
   MetaNetX MNXR28683

106. isoheptadecanoyl-phosphatidylserine decarboxylase (PSDI17), EC 4.1.1.65
   H+ + Phosphatidylserine (15-methyl-hexadecanoyl, iso-C17) → CO2 + Phosphatidylethanolamine (15-methyl-hexadecanoyl, iso-C17)  (cytosol)
   MetaNetX MNXR28689

107. glycerol-3-phosphate cytidylyltransferase (G3PCT), EC 2.7.7.39
   CTP + Glycerol 3-phosphate + H+ → CDPglycerol + Diphosphate  (cytosol)
   MetaNetX MNXR99874

108. Glycerol-3-Phosphate Dehydrogenase (NAD) (G3PD1), EC 1.1.1.94
   Glycerol 3-phosphate + NAD+ ⇌ Dihydroxyacetone phosphate + H+ + NADH  (cytosol)
   Genes: ERR2230069.contigs.RAST.CDS.1838
   MetaNetX MNXR2438

109. glycerol-3-phosphate dehydrogenase (NADP) (G3PD2), EC 1.1.1.94
   Glycerol 3-phosphate + NADP+ → Dihydroxyacetone phosphate + H+ + NADPH  (cytosol)
   Genes: ERR2230069.contigs.RAST.CDS.1838
   Rhea 11099; KEGG R00844; MetaNetX MNXR99877

110. anteisopentadecanoyl-UDP-glucosyltransferase (monoglucosyl) (AIPDUDPMG)
   1,2-Dianteisopentadecanoyl-sn-glycerol + UDPglucose ⇌ H+ + Monoglucosyl-1,2 dianteisopentadecanoylglycerol + UDP  (cytosol)
   Genes: ERR2230069.contigs.RAST.CDS.1521
   MetaNetX MNXR80532

111. anteisopentadecanoyl-UDP-glucosyltransferase (diglucosyl) (AIPDUDPG)
   Monoglucosyl-1,2 dianteisopentadecanoylglycerol + UDPglucose ⇌ Diglucosyl-1,2 dianteisopentadecanoylglycerol + H+ + UDP  (cytosol)
   Genes: ERR2230069.contigs.RAST.CDS.1521
   MetaNetX MNXR80523

112. diacylglycerol kinase (n-C12:0) (DAGK120), EC 2.7.1.107
   1,2-Diacyl-sn-glycerol (didodecanoyl, n-C12:0) + ATP → ADP + H+ + 1,2-didodecanoyl-sn-glycerol 3-phosphate  (cytosol)
   Genes: ERR2230069.contigs.RAST.CDS.322
   MetaNetX MNXR94179

113. diacylglycerol kinase (n-C14:0) (DAGK140), EC 2.7.1.107
   1,2-Diacyl-sn-glycerol (ditetradecanoyl, n-C14:0) + ATP → ADP + H+ + 1,2-ditetradecanoyl-sn-glycerol 3-phosphate  (cytosol)
   Genes: ERR2230069.contigs.RAST.CDS.322
   MetaNetX MNXR94180

114. diacylglycerol kinase (n-C14:1) (DAGK141), EC 2.7.1.107
   1,2-Diacyl-sn-glycerol (ditetradec-7-enoyl, n-C14:1) + ATP → ADP + H+ + 1,2-ditetradec-7-enoyl-sn-glycerol 3-phosphate  (cytosol)
   Genes: ERR2230069.contigs.RAST.CDS.322
   MetaNetX MNXR94181

115. diacylglycerol kinase (n-C16:0) (DAGK160), EC 2.7.1.107
   1,2-Diacyl-sn-glycerol (dihexadecanoyl, n-C16:0) + ATP → ADP + H+ + 1,2-dihexadecanoyl-sn-glycerol 3-phosphate  (cytosol)
   Genes: ERR2230069.contigs.RAST.CDS.322
   MetaNetX MNXR82117

116. diacylglycerol kinase (n-C16:1) (DAGK161), EC 2.7.1.107
   1,2-Diacyl-sn-glycerol (dihexadec-9-enoyl, n-C16:1) + ATP → ADP + H+ + 1,2-dihexadec-9-enoyl-sn-glycerol 3-phosphate  (cytosol)
   Genes: ERR2230069.contigs.RAST.CDS.322
   MetaNetX MNXR94182

117. diacylglycerol kinase (n-C18:0) (DAGK180), EC 2.7.1.107
   1,2-Diacyl-sn-glycerol (dioctadecanoyl, n-C18:0) + ATP → ADP + H+ + 1,2-dioctadecanoyl-sn-glycerol 3-phosphate  (cytosol)
   Genes: ERR2230069.contigs.RAST.CDS.322
   MetaNetX MNXR94183

118. diacylglycerol kinase (n-C18:1) (DAGK181), EC 2.7.1.107
   1,2-Diacyl-sn-glycerol (dioctadec-11-enoyl, n-C18:1) + ATP → ADP + H+ + 1,2-dioctadec-11-enoyl-sn-glycerol 3-phosphate  (cytosol)
   Genes: ERR2230069.contigs.RAST.CDS.322
   MetaNetX MNXR94184

119. Glycerophosphodiester Phosphodiesterase (Glycerophosphocholine) (GPDDA1), EC 3.1.4.2, 3.1.4.46
   sn-Glycero-3-phosphocholine + H2O → Choline + Glycerol 3-phosphate + H+  (cytosol)
   Genes: ERR2230069.contigs.RAST.CDS.1083
   Rhea 16064; KEGG R01030; MetaNetX MNXR100410

120. anteisoheptadecanoyl-Diacylglycerol kinase (IAHDGK), EC 2.7.1.107
   1,2-Dianteisoheptadecanoyl-sn-glycerol + ATP → ADP + H+ + 1,2-dianteisoheptadecanoyl-sn-glycerol 3-phosphate (14-methyl-hexadecanoyl, anteiso-C17)  (cytosol)
   Genes: ERR2230069.contigs.RAST.CDS.322
   MetaNetX MNXR28711

121. anteisopentadecanoyl-Diacylglycerol kinase (IAPDGK), EC 2.7.1.107
   1,2-Dianteisopentadecanoyl-sn-glycerol + ATP → ADP + H+ + 1,2-dianteisopentadecanoyl-sn-glycerol 3-phosphate (12-methyl-tetradecanoyl, anteiso-C15)  (cytosol)
   Genes: ERR2230069.contigs.RAST.CDS.322
   MetaNetX MNXR28714

122. isoheptadecanoyl-Diacylglycerol kinase (IHDGK), EC 2.7.1.107
   1,2-Diisoheptadecanoyl-sn-glycerol + ATP → ADP + H+ + 1,2-diisoheptadecanoyl-sn-glycerol 3-phosphate (15-methyl-hexadecanoyl, iso-C17)  (cytosol)
   Genes: ERR2230069.contigs.RAST.CDS.322
   MetaNetX MNXR28710

123. isohexadecanoyl-Diacylglycerol kinase (IHXDGK), EC 2.7.1.107
   1,2-Diisohexadecanoyl-sn-glycerol + ATP → ADP + H+ + 1,2-diisohexadecanoyl-sn-glycerol 3-phosphate (14-methyl-pentadecanoyl, iso-C16)  (cytosol)
   Genes: ERR2230069.contigs.RAST.CDS.322
   MetaNetX MNXR28715

124. isopentadecanoyl-Diacylglycerol kinase (IPDGK), EC 2.7.1.107
   1,2-Diisopentadecanoyl-sn-glycerol + ATP → ADP + H+ + 1,2-diisopentadecanoyl-sn-glycerol 3-phosphate (13-methyl-tetradecanoyl, iso-C15)  (cytosol)
   Genes: ERR2230069.contigs.RAST.CDS.322
   MetaNetX MNXR28713

125. isotetradecanoyl-Diacylglycerol kinase (ITDGK), EC 2.7.1.107
   1,2-Diisotetradecanoyl-sn-glycerol + ATP → ADP + H+ + 1,2-diisotetradecanoyl-sn-glycerol 3-phosphate (12-methyl-tridecanoyl, iso-C14)  (cytosol)
   Genes: ERR2230069.contigs.RAST.CDS.322
   MetaNetX MNXR28712

126. Lysophospholipase L1 (2-acylglycerophosphoethanolamine, n-C12:0) (LPLIPAL1E120), EC 3.1.1.5
   1-Acyl-sn-glycero-3-phosphoethanolamine (n-C12:0) + H2O → laurate + sn-Glycero-3-phosphoethanolamine + H+  (cytosol)
   Genes: ERR2230069.contigs.RAST.CDS.2361 or ERR2230069.contigs.RAST.CDS.3111
   MetaNetX MNXR94194

127. Glycerophosphodiester phosphodiesterase (Glycerophosphoethanolamine) (GPDDA2), EC 3.1.4.46
   sn-Glycero-3-phosphoethanolamine + H2O → Ethanolamine + Glycerol 3-phosphate + H+  (cytosol)
   Genes: ERR2230069.contigs.RAST.CDS.1083
   MetaNetX MNXR2803

128. Lysophospholipase L1 (2-acylglycerophosphoethanolamine, n-C14:0) (LPLIPAL1E140), EC 3.1.1.5
   1-Acyl-sn-glycero-3-phosphoethanolamine (n-C14:0) + H2O → sn-Glycero-3-phosphoethanolamine + H+ + tetradecanoate (n-C14:0)  (cytosol)
   Genes: ERR2230069.contigs.RAST.CDS.2361 or ERR2230069.contigs.RAST.CDS.3111
   MetaNetX MNXR3277

129. Lysophospholipase L1 (2-acylglycerophosphoethanolamine, n-C14:1) (LPLIPAL1E141), EC 3.1.1.5
   1-Acyl-sn-glycero-3-phosphoethanolamine (n-C14:1) + H2O → sn-Glycero-3-phosphoethanolamine + H+ + tetradecenoate (n-C14:1)  (cytosol)
   Genes: ERR2230069.contigs.RAST.CDS.2361 or ERR2230069.contigs.RAST.CDS.3111
   MetaNetX MNXR94195

130. Lysophospholipase L1 (2-acylglycerophosphoethanolamine, n-C16:0) (LPLIPAL1E160), EC 3.1.1.5
   1-Acyl-sn-glycero-3-phosphoethanolamine (n-C16:0) + H2O → sn-Glycero-3-phosphoethanolamine + H+ + Hexadecanoate (n-C16:0)  (cytosol)
   Genes: ERR2230069.contigs.RAST.CDS.2361 or ERR2230069.contigs.RAST.CDS.3111
   MetaNetX MNXR3279

131. Lysophospholipase L1 (2-acylglycerophosphoethanolamine, n-C16:1) (LPLIPAL1E161), EC 3.1.1.5
   1-Acyl-sn-glycero-3-phosphoethanolamine (n-C16:1) + H2O → sn-Glycero-3-phosphoethanolamine + H+ + Hexadecenoate (n-C16:1)  (cytosol)
   Genes: ERR2230069.contigs.RAST.CDS.3111 or ERR2230069.contigs.RAST.CDS.2361
   MetaNetX MNXR94196

132. Lysophospholipase L1 (2-acylglycerophosphoethanolamine, n-C18:0) (LPLIPAL1E180), EC 3.1.1.5
   1-Acyl-sn-glycero-3-phosphoethanolamine (n-C18:0) + H2O → sn-Glycero-3-phosphoethanolamine + H+ + octadecanoate (n-C18:0)  (cytosol)
   Genes: ERR2230069.contigs.RAST.CDS.2361 or ERR2230069.contigs.RAST.CDS.3111
   MetaNetX MNXR80382

133. Lysophospholipase L1 (2-acylglycerophosphoethanolamine, n-C18:1) (LPLIPAL1E181), EC 3.1.1.5
   1-Acyl-sn-glycero-3-phosphoethanolamine (n-C18:1) + H2O → sn-Glycero-3-phosphoethanolamine + H+ + octadecenoate (n-C18:1)  (cytosol)
   Genes: ERR2230069.contigs.RAST.CDS.2361 or ERR2230069.contigs.RAST.CDS.3111
   MetaNetX MNXR80383

134. Lysophospholipase L1 (2-acylglycerophosphoglycerol, n-C12:0) (LPLIPAL1G120), EC 3.1.1.5
   1-Acyl-sn-glycero-3-phosphoglycerol (n-C12:0) + H2O → laurate + Glycerophosphoglycerol + H+  (cytosol)
   Genes: ERR2230069.contigs.RAST.CDS.2361 or ERR2230069.contigs.RAST.CDS.3111
   MetaNetX MNXR94197

135. Glycerophosphodiester phosphodiesterase (Glycerophosphoglycerol) (GPDDA4), EC 3.1.4.46
   Glycerophosphoglycerol + H2O → Glycerol 3-phosphate + Glycerol + H+  (cytosol)
   Genes: ERR2230069.contigs.RAST.CDS.1083
   MetaNetX MNXR69183

136. Lysophospholipase L1 (2-acylglycerophosphoglycerol, n-C14:0) (LPLIPAL1G140), EC 3.1.1.5
   1-Acyl-sn-glycero-3-phosphoglycerol (n-C14:0) + H2O → Glycerophosphoglycerol + H+ + tetradecanoate (n-C14:0)  (cytosol)
   Genes: ERR2230069.contigs.RAST.CDS.3111 or ERR2230069.contigs.RAST.CDS.2361
   MetaNetX MNXR94198

137. Lysophospholipase L1 (2-acylglycerophosphoglycerol, n-C14:1) (LPLIPAL1G141), EC 3.1.1.5
   1-Acyl-sn-glycero-3-phosphoglycerol (n-C14:1) + H2O → Glycerophosphoglycerol + H+ + tetradecenoate (n-C14:1)  (cytosol)
   Genes: ERR2230069.contigs.RAST.CDS.3111 or ERR2230069.contigs.RAST.CDS.2361
   MetaNetX MNXR94199

138. Lysophospholipase L1 (2-acylglycerophosphoglycerol, n-C16:0) (LPLIPAL1G160), EC 3.1.1.5
   1-Acyl-sn-glycero-3-phosphoglycerol (n-C16:0) + H2O → Glycerophosphoglycerol + H+ + Hexadecanoate (n-C16:0)  (cytosol)
   Genes: ERR2230069.contigs.RAST.CDS.3111 or ERR2230069.contigs.RAST.CDS.2361
   MetaNetX MNXR94200

139. Lysophospholipase L1 (2-acylglycerophosphoglycerol, n-C16:1) (LPLIPAL1G161), EC 3.1.1.5
   1-Acyl-sn-glycero-3-phosphoglycerol (n-C16:1) + H2O → Glycerophosphoglycerol + H+ + Hexadecenoate (n-C16:1)  (cytosol)
   Genes: ERR2230069.contigs.RAST.CDS.3111 or ERR2230069.contigs.RAST.CDS.2361
   MetaNetX MNXR94201

140. Lysophospholipase L1 (2-acylglycerophosphoglycerol, n-C18:0) (LPLIPAL1G180), EC 3.1.1.5
   1-Acyl-sn-glycero-3-phosphoglycerol (n-C18:0) + H2O → Glycerophosphoglycerol + H+ + octadecanoate (n-C18:0)  (cytosol)
   Genes: ERR2230069.contigs.RAST.CDS.3111 or ERR2230069.contigs.RAST.CDS.2361
   MetaNetX MNXR94202

141. Lysophospholipase L1 (2-acylglycerophosphoglycerol, n-C18:1) (LPLIPAL1G181), EC 3.1.1.5
   1-Acyl-sn-glycero-3-phosphoglycerol (n-C18:1) + H2O → Glycerophosphoglycerol + H+ + octadecenoate (n-C18:1)  (cytosol)
   Genes: ERR2230069.contigs.RAST.CDS.3111 or ERR2230069.contigs.RAST.CDS.2361
   MetaNetX MNXR69346

142. Lysophospholipase L2 (2-acylglycerophosphotidate, n-C12:0) (LPLIPAL2A120), EC 3.1.1.5
   2-dodecanoyl-sn-glycerol 3-phosphate + H2O → laurate + Glycerol 3-phosphate + 2 H+  (cytosol)
   Genes: ERR2230069.contigs.RAST.CDS.3111 or ERR2230069.contigs.RAST.CDS.2361
   MetaNetX MNXR69347

143. Lysophospholipase L2 (2-acylglycerophosphotidate, n-C14:0) (LPLIPAL2A140), EC 3.1.1.5
   2-tetradecanoyl-sn-glycerol 3-phosphate + H2O → Glycerol 3-phosphate + 2 H+ + tetradecanoate (n-C14:0)  (cytosol)
   Genes: ERR2230069.contigs.RAST.CDS.3111 or ERR2230069.contigs.RAST.CDS.2361
   MetaNetX MNXR69348

144. Lysophospholipase L2 (2-acylglycerophosphotidate, n-C14:1) (LPLIPAL2A141), EC 3.1.1.5
   2-tetradec-7-enoyl-sn-glycerol 3-phosphate + H2O → Glycerol 3-phosphate + 2 H+ + tetradecenoate (n-C14:1)  (cytosol)
   Genes: ERR2230069.contigs.RAST.CDS.2361 or ERR2230069.contigs.RAST.CDS.3111
   MetaNetX MNXR69349

145. Lysophospholipase L2 (2-acylglycerophosphotidate, n-C16:0) (LPLIPAL2A160), EC 3.1.1.5
   2-hexadecanoyl-sn-glycerol 3-phosphate + H2O → Glycerol 3-phosphate + 2 H+ + Hexadecanoate (n-C16:0)  (cytosol)
   Genes: ERR2230069.contigs.RAST.CDS.3111 or ERR2230069.contigs.RAST.CDS.2361
   MetaNetX MNXR83224

146. Lysophospholipase L2 (2-acylglycerophosphotidate, n-C16:1) (LPLIPAL2A161), EC 3.1.1.5
   2-hexadec-9-enoyl-sn-glycerol 3-phosphate + H2O → Glycerol 3-phosphate + 2 H+ + Hexadecenoate (n-C16:1)  (cytosol)
   Genes: ERR2230069.contigs.RAST.CDS.3111 or ERR2230069.contigs.RAST.CDS.2361
   MetaNetX MNXR80385

147. Lysophospholipase L2 (2-acylglycerophosphotidate, n-C18:0) (LPLIPAL2A180), EC 3.1.1.5
   2-octadecanoyl-sn-glycerol 3-phosphate + H2O → Glycerol 3-phosphate + 2 H+ + octadecanoate (n-C18:0)  (cytosol)
   Genes: ERR2230069.contigs.RAST.CDS.2361 or ERR2230069.contigs.RAST.CDS.3111
   MetaNetX MNXR83225

148. Lysophospholipase L2 (2-acylglycerophosphotidate, n-C18:1) (LPLIPAL2A181), EC 3.1.1.5
   2-octadec-11-enoyl-sn-glycerol 3-phosphate + H2O → Glycerol 3-phosphate + 2 H+ + octadecenoate (n-C18:1)  (cytosol)
   Genes: ERR2230069.contigs.RAST.CDS.3111 or ERR2230069.contigs.RAST.CDS.2361
   MetaNetX MNXR69352

149. Lysophospholipase L2 (2-acylglycerophosphoethanolamine, n-C12:0) (LPLIPAL2E120), EC 3.1.1.5
   2-Acyl-sn-glycero-3-phosphoethanolamine (n-C12:0) + H2O → laurate + sn-Glycero-3-phosphoethanolamine + H+  (cytosol)
   Genes: ERR2230069.contigs.RAST.CDS.3111 or ERR2230069.contigs.RAST.CDS.2361
   MetaNetX MNXR94217

150. Lysophospholipase L2 (2-acylglycerophosphoethanolamine, n-C14:0) (LPLIPAL2E140), EC 3.1.1.5
   2-Acyl-sn-glycero-3-phosphoethanolamine (n-C14:0) + H2O → sn-Glycero-3-phosphoethanolamine + H+ + tetradecanoate (n-C14:0)  (cytosol)
   Genes: ERR2230069.contigs.RAST.CDS.3111 or ERR2230069.contigs.RAST.CDS.2361
   MetaNetX MNXR3312

151. Lysophospholipase L2 (2-acylglycerophosphoethanolamine, n-C14:1) (LPLIPAL2E141), EC 3.1.1.5
   2-Acyl-sn-glycero-3-phosphoethanolamine (n-C14:1) + H2O → sn-Glycero-3-phosphoethanolamine + H+ + tetradecenoate (n-C14:1)  (cytosol)
   Genes: ERR2230069.contigs.RAST.CDS.3111 or ERR2230069.contigs.RAST.CDS.2361
   MetaNetX MNXR94218

152. Lysophospholipase L2 (2-acylglycerophosphoethanolamine, n-C16:0) (LPLIPAL2E160), EC 3.1.1.5
   2-Acyl-sn-glycero-3-phosphoethanolamine (n-C16:0) + H2O → sn-Glycero-3-phosphoethanolamine + H+ + Hexadecanoate (n-C16:0)  (cytosol)
   Genes: ERR2230069.contigs.RAST.CDS.3111 or ERR2230069.contigs.RAST.CDS.2361
   MetaNetX MNXR69370

153. Lysophospholipase L2 (2-acylglycerophosphoethanolamine, n-C16:1) (LPLIPAL2E161), EC 3.1.1.5
   2-Acyl-sn-glycero-3-phosphoethanolamine (n-C16:1) + H2O → sn-Glycero-3-phosphoethanolamine + H+ + Hexadecenoate (n-C16:1)  (cytosol)
   Genes: ERR2230069.contigs.RAST.CDS.3111 or ERR2230069.contigs.RAST.CDS.2361
   MetaNetX MNXR94219

154. Lysophospholipase L2 (2-acylglycerophosphoethanolamine, n-C18:0) (LPLIPAL2E180), EC 3.1.1.5
   2-Acyl-sn-glycero-3-phosphoethanolamine (n-C18:0) + H2O → sn-Glycero-3-phosphoethanolamine + H+ + octadecanoate (n-C18:0)  (cytosol)
   Genes: ERR2230069.contigs.RAST.CDS.3111 or ERR2230069.contigs.RAST.CDS.2361
   MetaNetX MNXR69371

155. Lysophospholipase L2 (2-acylglycerophosphoethanolamine, n-C18:1) (LPLIPAL2E181), EC 3.1.1.5
   2-Acyl-sn-glycero-3-phosphoethanolamine (n-C18:1) + H2O → sn-Glycero-3-phosphoethanolamine + H+ + octadecenoate (n-C18:1)  (cytosol)
   Genes: ERR2230069.contigs.RAST.CDS.3111 or ERR2230069.contigs.RAST.CDS.2361
   MetaNetX MNXR94220

156. Lysophospholipase L2 (2-acylglycerophosphoglycerol, n-C12:0) (LPLIPAL2G120), EC 3.1.1.5
   2-Acyl-sn-glycero-3-phosphoglycerol (n-C12:0) + H2O → laurate + Glycerophosphoglycerol + H+  (cytosol)
   Genes: ERR2230069.contigs.RAST.CDS.3111 or ERR2230069.contigs.RAST.CDS.2361
   MetaNetX MNXR94221

157. Lysophospholipase L2 (2-acylglycerophosphoglycerol, n-C14:0) (LPLIPAL2G140), EC 3.1.1.5
   2-Acyl-sn-glycero-3-phosphoglycerol (n-C14:0) + H2O → Glycerophosphoglycerol + H+ + tetradecanoate (n-C14:0)  (cytosol)
   Genes: ERR2230069.contigs.RAST.CDS.3111 or ERR2230069.contigs.RAST.CDS.2361
   MetaNetX MNXR94222

158. Lysophospholipase L2 (2-acylglycerophosphoglycerol, n-C14:1) (LPLIPAL2G141), EC 3.1.1.5
   2-Acyl-sn-glycero-3-phosphoglycerol (n-C14:1) + H2O → Glycerophosphoglycerol + H+ + tetradecenoate (n-C14:1)  (cytosol)
   Genes: ERR2230069.contigs.RAST.CDS.2361 or ERR2230069.contigs.RAST.CDS.3111
   MetaNetX MNXR94223

159. Lysophospholipase L2 (2-acylglycerophosphoglycerol, n-C16:0) (LPLIPAL2G160), EC 3.1.1.5
   2-Acyl-sn-glycero-3-phosphoglycerol (n-C16:0) + H2O → Glycerophosphoglycerol + H+ + Hexadecanoate (n-C16:0)  (cytosol)
   Genes: ERR2230069.contigs.RAST.CDS.2361 or ERR2230069.contigs.RAST.CDS.3111
   MetaNetX MNXR94224

160. Lysophospholipase L2 (2-acylglycerophosphoglycerol, n-C16:1) (LPLIPAL2G161), EC 3.1.1.5
   2-Acyl-sn-glycero-3-phosphoglycerol (n-C16:1) + H2O → Glycerophosphoglycerol + H+ + Hexadecenoate (n-C16:1)  (cytosol)
   Genes: ERR2230069.contigs.RAST.CDS.3111 or ERR2230069.contigs.RAST.CDS.2361
   MetaNetX MNXR94225

161. Lysophospholipase L2 (2-acylglycerophosphoglycerol, n-C18:0) (LPLIPAL2G180), EC 3.1.1.5
   2-Acyl-sn-glycero-3-phosphoglycerol (n-C18:0) + H2O → Glycerophosphoglycerol + H+ + octadecanoate (n-C18:0)  (cytosol)
   Genes: ERR2230069.contigs.RAST.CDS.2361 or ERR2230069.contigs.RAST.CDS.3111
   MetaNetX MNXR94226

162. Lysophospholipase L2 (2-acylglycerophosphoglycerol, n-C18:1) (LPLIPAL2G181), EC 3.1.1.5
   2-Acyl-sn-glycero-3-phosphoglycerol (n-C18:1) + H2O → Glycerophosphoglycerol + H+ + octadecenoate (n-C18:1)  (cytosol)
   Genes: ERR2230069.contigs.RAST.CDS.2361 or ERR2230069.contigs.RAST.CDS.3111
   MetaNetX MNXR94227